Organism: Homo sapiens
Evidence: text mining, prediction, high-throughput screens or automatic expansion of pathway diagrams; not curated as such by hand

Text-mined or predicted regulation:
HNF4A (Hepatocyte nuclear factor 4-alpha) induces transcription of [this gene product] [ExTRI; PMID 22517624]
Transcription factors without a cited paper, each regulates transcription of [this gene product]: CEBPA, E2F1, E2F4, ETS1, GATA3, ZNF263 [PAZAR, DoRothEA confidence D]; EP300 [ENCODE-proximal]

Target: CBY1
Identifier: Q9Y3M2
Protein name: Protein chibby homolog 1